Organism: Marchantia polymorpha
Source: MapMan bin assignment (PLAZA 5.0)

Subgroup 1 (2):
Mapoly0011s0125, Mapoly0015s0120

Subgroup 2 (3):
Mapoly0130s0038, Mapoly0078s0038, Mapoly0037s0140

Nucleotide exchange factor (1):
Mapoly0070s0083

Nucleotide exchange factor (1):
Mapoly0056s0101

MapMan bin: Protein homeostasis > protein quality control > cytosolic  Hsp70 chaperone system
Identifier: 19.1.5
Parent bin: Protein homeostasis > protein quality control
Child terms with annotated genes: Protein homeostasis > protein quality control > cytosolic  Hsp70 chaperone system > chaperone (Hsp70) (2); Protein homeostasis > protein quality control > cytosolic  Hsp70 chaperone system > co-chaperone (Hsp40) (3); Protein homeostasis > protein quality control > cytosolic  Hsp70 chaperone system > nucleotide exchange factor (FES1) (1); Protein homeostasis > protein quality control > cytosolic  Hsp70 chaperone system > nucleotide exchange factor (BAG) (1)
